Protein homeostasis > proteolysis > protease inhibitor activities > PR6 protease inhibitor
Erigeron canadensis, MapMan bin assignment (PLAZA 5.0)

Identifier: 19.4.6.4
Parent bin: Protein homeostasis > proteolysis > protease inhibitor activities

Genes assigned to this bin (4):
- ECA248G1252
- ECA238G0152
- ECA240G4666
- ECA248G2888
